# Fatty acid biosynthesis - Burkholderia glumae BGR1
KEGG pathway bgl00061
Organism: Burkholderia glumae BGR1 (Prokaryotes > Bacteria > Betaproteobacteria > Burkholderia)
Derived from the reference map by orthology, which does not show that the pathway is active here.
Class: Metabolism > Lipid metabolism

## Fatty acid biosynthesis, elongation (module M00083, complete in this genome)
(1) Acetyl-[acyl-carrier protein] + Malonyl-[acyl-carrier protein] => Acetoacetyl-[acp]. Acetyl-[acyl-carrier protein] + Malonyl-[acyl-carrier protein] <=> Acetoacetyl-[acp] + CO2 + Acyl-carrier protein (R04355, EC 2.3.1.179, 2.3.1.41). Catalysed by 3-oxoacyl-[acyl-carrier-protein] synthase I: bglu_1g23310; 3-oxoacyl-[acyl-carrier-protein] synthase II: bglu_1g09550, bglu_1g16690, bglu_1g16700, bglu_1g22950, bglu_2g07930.
(2) Acetoacetyl-[acp] <=> (3R)-3-Hydroxybutanoyl-[acyl-carrier protein]. (3R)-3-Hydroxybutanoyl-[acyl-carrier protein] + NADP+ <=> Acetoacetyl-[acp] + NADPH + H+ (R04533, EC 1.1.1.100). Catalysed by 3-oxoacyl-[acyl-carrier protein] reductase: bglu_1g09530, bglu_1g14800, bglu_1g16750, bglu_1g26330, bglu_1g27890, bglu_2g00890.
(3) (3R)-3-Hydroxybutanoyl-[acyl-carrier protein] <=> But-2-enoyl-[acyl-carrier protein]. (3R)-3-Hydroxybutanoyl-[acyl-carrier protein] <=> But-2-enoyl-[acyl-carrier protein] + H2O (R04428, EC 4.2.1.59). Catalysed by 3-hydroxyacyl-[acyl-carrier-protein] dehydratase: bglu_1g12840, bglu_1g16770, bglu_2g07890.
(4) But-2-enoyl-[acyl-carrier protein] <=> Butyryl-[acp]. Butyryl-[acp] + NAD+ <=> But-2-enoyl-[acyl-carrier protein] + NADH + H+ (R04429, EC 1.3.1.9). Catalysed by enoyl-[acyl-carrier protein] reductase / trans-2-enoyl-CoA reductase (NAD+): bglu_2g19640.
(5) Butyryl-[acp] + Malonyl-[acyl-carrier protein] => 3-Oxohexanoyl-[acp]. Butyryl-[acp] + Malonyl-[acyl-carrier protein] <=> 3-Oxohexanoyl-[acp] + CO2 + Acyl-carrier protein (R04952, EC 2.3.1.179, 2.3.1.41). Catalysed by 3-oxoacyl-[acyl-carrier-protein] synthase I: bglu_1g23310; 3-oxoacyl-[acyl-carrier-protein] synthase II: bglu_1g09550, bglu_1g16690, bglu_1g16700, bglu_1g22950, bglu_2g07930.
(6) 3-Oxohexanoyl-[acp] <=> (3R)-3-Hydroxyhexanoyl-[acyl-carrier protein]. (3R)-3-Hydroxyhexanoyl-[acyl-carrier protein] + NADP+ <=> 3-Oxohexanoyl-[acp] + NADPH + H+ (R04953, EC 1.1.1.100). Catalysed by 3-oxoacyl-[acyl-carrier protein] reductase: bglu_1g09530, bglu_1g14800, bglu_1g16750, bglu_1g26330, bglu_1g27890, bglu_2g00890.
(7) (3R)-3-Hydroxyhexanoyl-[acyl-carrier protein] <=> trans-Hex-2-enoyl-[acp]. (3R)-3-Hydroxyhexanoyl-[acyl-carrier protein] <=> trans-Hex-2-enoyl-[acp] + H2O (R04954, EC 4.2.1.59). Catalysed by 3-hydroxyacyl-[acyl-carrier-protein] dehydratase: bglu_1g12840, bglu_1g16770, bglu_2g07890.
(8) trans-Hex-2-enoyl-[acp] <=> Hexanoyl-[acp]. Hexanoyl-[acp] + NAD+ <=> trans-Hex-2-enoyl-[acp] + NADH + H+ (R04955, EC 1.3.1.9). Catalysed by enoyl-[acyl-carrier protein] reductase / trans-2-enoyl-CoA reductase (NAD+): bglu_2g19640.
(9) Hexanoyl-[acp] + Malonyl-[acyl-carrier protein] => 3-Oxooctanoyl-[acp]. Hexanoyl-[acp] + Malonyl-[acyl-carrier protein] <=> 3-Oxooctanoyl-[acp] + CO2 + Acyl-carrier protein (R04957, EC 2.3.1.179, 2.3.1.41). Catalysed by 3-oxoacyl-[acyl-carrier-protein] synthase I: bglu_1g23310; 3-oxoacyl-[acyl-carrier-protein] synthase II: bglu_1g09550, bglu_1g16690, bglu_1g16700, bglu_1g22950, bglu_2g07930.
(10) 3-Oxooctanoyl-[acp] <=> (3R)-3-Hydroxyoctanoyl-[acyl-carrier protein]. (3R)-3-Hydroxyoctanoyl-[acyl-carrier protein] + NADP+ <=> 3-Oxooctanoyl-[acp] + NADPH + H+ (R04536, EC 1.1.1.100). Catalysed by 3-oxoacyl-[acyl-carrier protein] reductase: bglu_1g09530, bglu_1g14800, bglu_1g16750, bglu_1g26330, bglu_1g27890, bglu_2g00890.
(11) (3R)-3-Hydroxyoctanoyl-[acyl-carrier protein] <=> trans-Oct-2-enoyl-[acp]. (3R)-3-Hydroxyoctanoyl-[acyl-carrier protein] <=> trans-Oct-2-enoyl-[acp] + H2O (R04537, EC 4.2.1.59). Catalysed by 3-hydroxyacyl-[acyl-carrier-protein] dehydratase: bglu_1g12840, bglu_1g16770, bglu_2g07890.
(12) trans-Oct-2-enoyl-[acp] <=> Octanoyl-[acp]. Octanoyl-[acp] + NAD+ <=> trans-Oct-2-enoyl-[acp] + NADH + H+ (R04958, EC 1.3.1.9). Catalysed by enoyl-[acyl-carrier protein] reductase / trans-2-enoyl-CoA reductase (NAD+): bglu_2g19640.
(13) Octanoyl-[acp] + Malonyl-[acyl-carrier protein] => 3-Oxodecanoyl-[acp]. Octanoyl-[acp] + Malonyl-[acyl-carrier protein] <=> 3-Oxodecanoyl-[acp] + CO2 + Acyl-carrier protein (R04960, EC 2.3.1.179, 2.3.1.41). Catalysed by 3-oxoacyl-[acyl-carrier-protein] synthase I: bglu_1g23310; 3-oxoacyl-[acyl-carrier-protein] synthase II: bglu_1g09550, bglu_1g16690, bglu_1g16700, bglu_1g22950, bglu_2g07930.
(14) 3-Oxodecanoyl-[acp] <=> (3R)-3-Hydroxydecanoyl-[acyl-carrier protein]. (3R)-3-Hydroxydecanoyl-[acyl-carrier protein] + NADP+ <=> 3-Oxodecanoyl-[acp] + NADPH (R04534, EC 1.1.1.100). Catalysed by 3-oxoacyl-[acyl-carrier protein] reductase: bglu_1g09530, bglu_1g14800, bglu_1g16750, bglu_1g26330, bglu_1g27890, bglu_2g00890.
(15) (3R)-3-Hydroxydecanoyl-[acyl-carrier protein] <=> trans-Dec-2-enoyl-[acp]. (3R)-3-Hydroxydecanoyl-[acyl-carrier protein] <=> trans-Dec-2-enoyl-[acp] + H2O (R04535, EC 4.2.1.59). Catalysed by 3-hydroxyacyl-[acyl-carrier-protein] dehydratase: bglu_1g12840, bglu_1g16770, bglu_2g07890.
(16) trans-Dec-2-enoyl-[acp] <=> Decanoyl-[acp]. Decanoyl-[acp] + NAD+ <=> trans-Dec-2-enoyl-[acp] + NADH + H+ (R04961, EC 1.3.1.9). Catalysed by enoyl-[acyl-carrier protein] reductase / trans-2-enoyl-CoA reductase (NAD+): bglu_2g19640.
(17) Decanoyl-[acp] + Malonyl-[acyl-carrier protein] => 3-Oxododecanoyl-[acp]. Decanoyl-[acp] + Malonyl-[acyl-carrier protein] <=> 3-Oxododecanoyl-[acp] + CO2 + Acyl-carrier protein (R04963, EC 2.3.1.179, 2.3.1.41). Catalysed by 3-oxoacyl-[acyl-carrier-protein] synthase I: bglu_1g23310; 3-oxoacyl-[acyl-carrier-protein] synthase II: bglu_1g09550, bglu_1g16690, bglu_1g16700, bglu_1g22950, bglu_2g07930.
(18) 3-Oxododecanoyl-[acp] <=> (3R)-3-Hydroxydodecanoyl-[acyl-carrier protein]. (3R)-3-Hydroxydodecanoyl-[acyl-carrier protein] + NADP+ <=> 3-Oxododecanoyl-[acp] + NADPH + H+ (R04964, EC 1.1.1.100). Catalysed by 3-oxoacyl-[acyl-carrier protein] reductase: bglu_1g09530, bglu_1g14800, bglu_1g16750, bglu_1g26330, bglu_1g27890, bglu_2g00890.
(19) (3R)-3-Hydroxydodecanoyl-[acyl-carrier protein] <=> trans-Dodec-2-enoyl-[acp]. (3R)-3-Hydroxydodecanoyl-[acyl-carrier protein] <=> trans-Dodec-2-enoyl-[acp] + H2O (R04965, EC 4.2.1.59). Catalysed by 3-hydroxyacyl-[acyl-carrier-protein] dehydratase: bglu_1g12840, bglu_1g16770, bglu_2g07890.
(20) trans-Dodec-2-enoyl-[acp] <=> Dodecanoyl-[acyl-carrier protein]. Dodecanoyl-[acyl-carrier protein] + NAD+ <=> trans-Dodec-2-enoyl-[acp] + NADH + H+ (R04724, EC 1.3.1.9). Catalysed by enoyl-[acyl-carrier protein] reductase / trans-2-enoyl-CoA reductase (NAD+): bglu_2g19640.
(21) Dodecanoyl-[acyl-carrier protein] + Malonyl-[acyl-carrier protein] => 3-Oxotetradecanoyl-[acp]. Dodecanoyl-[acyl-carrier protein] + Malonyl-[acyl-carrier protein] <=> 3-Oxotetradecanoyl-[acp] + CO2 + Acyl-carrier protein (R04726, EC 2.3.1.179, 2.3.1.41). Catalysed by 3-oxoacyl-[acyl-carrier-protein] synthase I: bglu_1g23310; 3-oxoacyl-[acyl-carrier-protein] synthase II: bglu_1g09550, bglu_1g16690, bglu_1g16700, bglu_1g22950, bglu_2g07930.
(22) 3-Oxotetradecanoyl-[acp] <=> (3R)-3-Hydroxytetradecanoyl-[acyl-carrier protein]. (3R)-3-Hydroxytetradecanoyl-[acyl-carrier protein] + NADP+ <=> 3-Oxotetradecanoyl-[acp] + NADPH + H+ (R04566, EC 1.1.1.100). Catalysed by 3-oxoacyl-[acyl-carrier protein] reductase: bglu_1g09530, bglu_1g14800, bglu_1g16750, bglu_1g26330, bglu_1g27890, bglu_2g00890.
(23) (3R)-3-Hydroxytetradecanoyl-[acyl-carrier protein] <=> trans-Tetradec-2-enoyl-[acp]. (3R)-3-Hydroxytetradecanoyl-[acyl-carrier protein] <=> trans-Tetradec-2-enoyl-[acp] + H2O (R04568, EC 4.2.1.59). Catalysed by 3-hydroxyacyl-[acyl-carrier-protein] dehydratase: bglu_1g12840, bglu_1g16770, bglu_2g07890.
(24) trans-Tetradec-2-enoyl-[acp] <=> Tetradecanoyl-[acp]. Tetradecanoyl-[acp] + NAD+ <=> trans-Tetradec-2-enoyl-[acp] + NADH + H+ (R04966, EC 1.3.1.9). Catalysed by enoyl-[acyl-carrier protein] reductase / trans-2-enoyl-CoA reductase (NAD+): bglu_2g19640.
(25) Tetradecanoyl-[acp] + Malonyl-[acyl-carrier protein] => 3-Oxohexadecanoyl-[acp]. Tetradecanoyl-[acp] + Malonyl-[acyl-carrier protein] <=> 3-Oxohexadecanoyl-[acp] + CO2 + Acyl-carrier protein (R04968, EC 2.3.1.179, 2.3.1.41). Catalysed by 3-oxoacyl-[acyl-carrier-protein] synthase I: bglu_1g23310; 3-oxoacyl-[acyl-carrier-protein] synthase II: bglu_1g09550, bglu_1g16690, bglu_1g16700, bglu_1g22950, bglu_2g07930.
(26) 3-Oxohexadecanoyl-[acp] <=> (3R)-3-Hydroxypalmitoyl-[acyl-carrier protein]. (3R)-3-Hydroxypalmitoyl-[acyl-carrier protein] + NADP+ <=> 3-Oxohexadecanoyl-[acp] + NADPH + H+ (R04543, EC 1.1.1.100). Catalysed by 3-oxoacyl-[acyl-carrier protein] reductase: bglu_1g09530, bglu_1g14800, bglu_1g16750, bglu_1g26330, bglu_1g27890, bglu_2g00890.
(27) (3R)-3-Hydroxypalmitoyl-[acyl-carrier protein] <=> trans-Hexadec-2-enoyl-[acp]. (3R)-3-Hydroxypalmitoyl-[acyl-carrier protein] <=> trans-Hexadec-2-enoyl-[acp] + H2O (R04544, EC 4.2.1.59). Catalysed by 3-hydroxyacyl-[acyl-carrier-protein] dehydratase: bglu_1g12840, bglu_1g16770, bglu_2g07890.
(28) trans-Hexadec-2-enoyl-[acp] <=> Hexadecanoyl-[acp]. Hexadecanoyl-[acp] + NAD+ <=> trans-Hexadec-2-enoyl-[acp] + NADH + H+ (R04969, EC 1.3.1.9). Catalysed by enoyl-[acyl-carrier protein] reductase / trans-2-enoyl-CoA reductase (NAD+): bglu_2g19640.

## Fatty acid biosynthesis, initiation (module M00082, complete in this genome)
(1) Acetyl-CoA <=> Malonyl-CoA. ATP + Acetyl-CoA + HCO3- <=> ADP + Orthophosphate + Malonyl-CoA (R00742, EC 6.4.1.2). Catalysed by acetyl-CoA carboxylase, biotin carboxylase subunit: bglu_1g05060, bglu_2g13080; acetyl-CoA carboxylase carboxyl transferase subunit alpha: bglu_1g23600; acetyl-CoA carboxylase carboxyl transferase subunit beta: bglu_2g08450; acetyl-CoA carboxylase biotin carboxyl carrier protein: bglu_1g05070, bglu_2g13070.
(2) Malonyl-CoA => Malonyl-[acyl-carrier protein]. Malonyl-CoA + Acyl-carrier protein <=> CoA + Malonyl-[acyl-carrier protein] (R01626, EC 2.3.1.39). Catalysed by [acyl-carrier-protein] S-malonyltransferase: bglu_1g09520, bglu_1g11220.
(3) From the substrate of step 1: Acetyl-CoA => Acetyl-[acyl-carrier protein]. Reaction R01624. No gene is listed for this step.
(4) Acetyl-[acyl-carrier protein] + Malonyl-[acyl-carrier protein] => Acetoacetyl-[acp]. Reaction R04355 (bglu_1g23310, bglu_1g09550, bglu_1g16690, bglu_1g16700, bglu_1g22950, bglu_2g07930), as in step 1 of module M00083.
  Alternative to steps 3-4: Acetyl-CoA + Malonyl-[acyl-carrier protein] => Acetoacetyl-[acp]. Acetyl-CoA + Malonyl-[acyl-carrier protein] <=> Acetoacetyl-[acp] + CoA + CO2 (R10707, EC 2.3.1.180). Catalysed by 3-oxoacyl-[acyl-carrier-protein] synthase III: bglu_1g01640, bglu_1g01660, bglu_1g09510.

## Further reactions
  Hexadecanoic acid => Palmitoyl-CoA. ATP + Hexadecanoic acid + CoA <=> AMP + Palmitoyl-CoA + Diphosphate (R01280, EC 6.2.1.3). Catalysed by long-chain-fatty-acid---CoA ligase: bglu_1g04510, bglu_1g16630, bglu_1g19060, bglu_1g19680, bglu_1g23040, bglu_1g29230.
  Acyl-[acyl-carrier protein] + Malonyl-[acyl-carrier protein] => 3-Oxoacyl-[acyl-carrier protein]. Acyl-[acyl-carrier protein] + Malonyl-[acyl-carrier protein] <=> 3-Oxoacyl-[acyl-carrier protein] + CO2 + Acyl-carrier protein (R02768, EC 2.3.1.179, 2.3.1.41). Catalysed by 3-oxoacyl-[acyl-carrier-protein] synthase I: bglu_1g23310; 3-oxoacyl-[acyl-carrier-protein] synthase II: bglu_1g09550, bglu_1g16690, bglu_1g16700, bglu_1g22950, bglu_2g07930.
  3-Oxoacyl-[acyl-carrier protein] <=> (3R)-3-Hydroxyacyl-[acyl-carrier protein]. (3R)-3-Hydroxyacyl-[acyl-carrier protein] + NADP+ <=> 3-Oxoacyl-[acyl-carrier protein] + NADPH + H+ (R02767, EC 1.1.1.100). Catalysed by 3-oxoacyl-[acyl-carrier protein] reductase: bglu_1g09530, bglu_1g14800, bglu_1g16750, bglu_1g26330, bglu_1g27890, bglu_2g00890.
  (3R)-3-Hydroxyacyl-[acyl-carrier protein] <=> trans-2,3-Dehydroacyl-[acyl-carrier protein]. (3R)-3-Hydroxyacyl-[acyl-carrier protein] <=> trans-2,3-Dehydroacyl-[acyl-carrier protein] + H2O (R10208, EC 4.2.1.59). Catalysed by 3-hydroxyacyl-[acyl-carrier-protein] dehydratase: bglu_1g12840, bglu_1g16770, bglu_2g07890.
  trans-2,3-Dehydroacyl-[acyl-carrier protein] <=> Acyl-[acyl-carrier protein]. Acyl-[acyl-carrier protein] + NAD+ <=> trans-2,3-Dehydroacyl-[acyl-carrier protein] + NADH + H+ (R01403, EC 1.3.1.9). Catalysed by enoyl-[acyl-carrier protein] reductase / trans-2-enoyl-CoA reductase (NAD+): bglu_2g19640.
  Hexadecanoyl-[acp] + Malonyl-[acyl-carrier protein] => 3-Oxostearoyl-[acp]. Hexadecanoyl-[acp] + Malonyl-[acyl-carrier protein] <=> 3-Oxostearoyl-[acp] + Acyl-carrier protein + CO2 (R07762, EC 2.3.1.179, 2.3.1.41). Catalysed by 3-oxoacyl-[acyl-carrier-protein] synthase I: bglu_1g23310; 3-oxoacyl-[acyl-carrier-protein] synthase II: bglu_1g09550, bglu_1g16690, bglu_1g16700, bglu_1g22950, bglu_2g07930.
  3-Oxostearoyl-[acp] <=> (3R)-3-Hydroxyoctadecanoyl-[acyl-carrier protein]. 3-Oxostearoyl-[acp] + NADPH + H+ <=> (3R)-3-Hydroxyoctadecanoyl-[acyl-carrier protein] + NADP+ (R07763, EC 1.1.1.100). Catalysed by 3-oxoacyl-[acyl-carrier protein] reductase: bglu_1g09530, bglu_1g14800, bglu_1g16750, bglu_1g26330, bglu_1g27890, bglu_2g00890.
  (3R)-3-Hydroxyoctadecanoyl-[acyl-carrier protein] <=> (2E)-Octadecenoyl-[acp]. (3R)-3-Hydroxyoctadecanoyl-[acyl-carrier protein] <=> (2E)-Octadecenoyl-[acp] + H2O (R07764, EC 2.3.1.-, 4.2.1.-). Catalysed by 3-hydroxyacyl-[acyl-carrier-protein] dehydratase: bglu_1g12840, bglu_1g16770, bglu_2g07890.
  Long-chain fatty acid => Long-chain acyl-CoA. ATP + Long-chain fatty acid + CoA <=> AMP + Diphosphate + Long-chain acyl-CoA (R00390, EC 6.2.1.3). Catalysed by long-chain-fatty-acid---CoA ligase: bglu_1g04510, bglu_1g16630, bglu_1g19060, bglu_1g19680, bglu_1g23040, bglu_1g29230.

## Other genes on the map
  bglu_1g01650: Putative acyl carrier protein [K02078]
  bglu_1g09540: Acyl carrier protein [K02078]
  bglu_2g07910: Hypothetical protein [K02078]

## Modules complete in this genome
  beta-Oxidation, acyl-CoA synthesis (M00086)
  Fatty acid biosynthesis, initiation (M00082)
  Fatty acid biosynthesis, elongation (M00083)
